Pathway: Cobalamin transport and metabolism - Bosea sp. PAMC 26642
KEGG pathway bop04980
Organism: Bosea sp. PAMC 26642 (Prokaryotes > Bacteria > Alphaproteobacteria > Allobosea)
Genes are placed on KEGG's reference pathway by orthology. The organism may not use every step.
Class: Organismal Systems > Digestive system

[Interactions and regulation (reference wiring, genes placed by orthology)]
AXW83_17715 [MMAB] activates Cob(II)alamin by binding.
Cobamide coenzyme activates AXW83_01875 [MUT]/AXW83_01900 [MUT].
Cobamide coenzyme binds AXW83_01825 [MMAA].
AXW83_01825 [MMAA] binds AXW83_01875 [MUT]/AXW83_01900 [MUT].

[Genes]
AXW83_17715: cob(I)yrinic acid a c-diamide adenosyltransferase [K00798; EC 2.5.1.17]
AXW83_01825: arginine transporter [K07588; EC 3.6.5.-]
AXW83_01875: methylmalonyl-CoA mutase [K01847; EC 5.4.99.2]
AXW83_01900: methylmalonyl-CoA mutase [K01847; EC 5.4.99.2]
AXW83_10530: methionine synthase [K00548; EC 2.1.1.13]
